Myo-inositol biosynthesis in Thielaviopsis punctulata

Class: Polyol metabolism. Proteins placed by automatic annotation (unreviewed entries).

Sub-pathway: myo-inositol from D-glucose 6-phosphate
Step 1 of 2: inositol-3-phosphate synthase (EC 5.5.1.4). Genes: TD95_004908 (A0A0F4ZDZ3)
  D-glucose 6-phosphate = 1D-myo-inositol 3-phosphate [RHEA:10716]
Step 2 of 2: inositol-phosphate phosphatase (EC 3.1.3.25). Genes: TD95_004806 (A0A0F4ZIA7), TD95_001498 (A0A0F4ZIE8)
  a myo-inositol phosphate + H2O = myo-inositol + phosphate [RHEA:24056]
